4p16.3 copy number variation
Pan troglodytes pathway, WikiPathways WP5365
This pathway was inferred from Homo sapiens pathway WP5365.gpml (WP5365_r140193) with a 84.0% conversion rate.
Classified as: disease pathway; disease of mental health

The Wolf-Hirschhorn syndrome is a rare genetic disorder caused by a microdeletion in the chromosomal region 4p16.3. Typical symptoms are a distinct facial morphology, intellectual disability, psychiatric disorders, seizures, and heart defects. The chromosomal position chr4:1,552,030-2,091,303 (GCRh37) was taken from Kirov et al. 2014 and literature cited there (10.1016/j.biopsych.2013.07.022).

Steps of the pathway (the order is not curated; it follows the arrows of the diagram):
1. FGF2 binds FGFR3
2. FGFR3 leads to Chondrocyte proliferation, differentiation, and apoptosis
3. chr4:1,552,030 leads to chr4:2,091,303
4. C4H4orf48 (NICOL1) leads to Function unknown Possibly involved in neurodevelopment (PMID 21287218)
5. FAM53A is converted to May play an important role in neural development but details unknown
6. SLBP binds ERI1 (PMID 23329046)
7. TACC3 binds CKAP5:CLTCL1:TACC3 complex (PMID 21297582, 23532825)
8. CKAP5:CLTCL1:TACC3 complex leads to Stabilization of the kinetochore fibers of the mitotic spindle (PMID 21297582, 23532825)
9. TMEM129 binds UBE2J2:TMEM129 complex (PMID 24807418)
10. UBE2J2:TMEM129 complex leads to Protein degradation (PMID 24807418)
11. NAT8L (ASPNAT) inhibits Methamphetamine (PMID 20385109)
12. Methamphetamine inhibits Dopamine uptake (PMID 20385109)
13. POLN leads to Error-prone DNA polymerase that often misincorporates dT regardless of template sequence (PMID 25775266)
14. NSD2 leads to Plays an essential role in adipogenesis, by regulating expression of genes involved in pre-adipocyte differentiation (PMID 29728617)
15. SCARNA22 leads to Function unknown
16. NELFA binds NELFCD:NELFE:NELF negative elongation factor complex:NELFB:NELFA complex (PMID 10199401, 12563561, 12612062)
17. NELFCD:NELFE:NELF negative elongation factor complex:NELFB:NELFA complex inhibits RNA polymerase II elongation of transcription (PMID 12612062, 12563561, 10199401)
18. MIR943 leads to Function unknown
19. BCS1L stimulates LETM1 (PMID 18628306)
20. H3-3A is converted to H3-3A (catalysed by NSD2; PMID 27571355, 22099308, 19808676, 29728617, 33941880)
21. Core histone H2A/H2B/H3/H4 RNA -> Core histone H2A/H2B/H3/H4 (transcription/translation) (requires SLBP; PMID 8957003, 9049306, 12588979)
22. Linker histone H1 and H5 family RNA -> Linker histone H1 and H5 family (transcription/translation) (requires SLBP; PMID 8957003, 9049306, 12588979)
23. PLCG1 is converted to PLCG1 (catalysed by FGFR3)
24. PLCG1 stimulates Inositol 1,4,5-trisphosphate
25. CBL is converted to CBL (catalysed by FGFR3)
26. (Acetyl-CoA, L-aspartate) is converted to N-acetyl-L-aspartate (catalysed by NAT8L (ASPNAT); Rhea 14165; PMID 19524112, 19807691, 20385109)
27. FRS2 is converted to FRS2 (catalysed by FGFR3)
28. FRS2 stimulates (GRB2, SOS1, PIK3R1, GAB1)
29. FRS2 stimulates [PI3K-AKT1 signaling pathway]
30. FRS2 stimulates (MAPK3, MAPK1)
31. Ca²⁺ [mitochondria] is converted to Ca²⁺ (catalysed by LETM1)
32. proton leads to proton [mitochondria] (catalysed by LETM1; PMID 19797662, 24344246, 29123128)
33. (K⁺, proton) is converted to (K⁺, proton) (catalysed by LETM1; PMID 24898248, 36055214, 36321428)

Gene products (32): SCARNA22, NELFA, CKAP5, H3-3A, NELFCD, NELFE, FGF2, FAM53A, CBL, MAPK3, ERI1, TACC3, CLTCL1, NSD2, ASPNAT, SLBP, NELFB, TMEM129, MIR943, NICOL1, POLN, FGFR3, UBE2J2, BCS1L, MAPK1, LETM1, FRS2, PLCG1, GRB2, SOS1, PIK3R1, GAB1

Small molecules: N-acetyl-L-aspartate (CHEBI:16953), Ca²⁺ (CHEBI:29108), Acetyl-CoA (CHEBI:57288), L-aspartate (CHEBI:29991), proton (CHEBI:24636), K⁺ (CHEBI:29103), Methamphetamine (CHEBI:6809), Inositol 1,4,5-trisphosphate (CHEBI:16595)

Linked pathways: PI3K-AKT1 signaling pathway
Diagram labels: LEGEND; Conversion; Stimulation; Catalysis; Binding; Inhibition; Phosphorylated; Methylated
References:
- Martin F et al. (1997) The gene for histone RNA hairpin binding protein is located on human chromosome 4 and encodes a novel type of RNA binding protein. EMBO J. PMID 9049306
- Kaiyrzhanov R et al. (2022) Bi-allelic LETM1 variants perturb mitochondrial ion homeostasis leading to a clinical spectrum with predominant nervous system involvement. Am J Hum Genet. PMID 36055214
- Booth DG et al. (2011) A TACC3/ch-TOG/clathrin complex stabilises kinetochore fibres by inter-microtubule bridging. EMBO J. PMID 21297582
- Kuo AJ et al. (2011) NSD2 links dimethylation of histone H3 at lysine 36 to oncogenic programming. Mol Cell. PMID 22099308
- Zhuang L et al. (2018) Depletion of Nsd2-mediated histone H3K36 methylation impairs adipose tissue development and function. Nat Commun. PMID 29728617
- Tan D et al. (2013) Structure of histone mRNA stem-loop, human stem-loop binding protein, and 3'hExo ternary complex. Science. PMID 23329046
- Wang ZF et al. (1996) The protein that binds the 3' end of histone mRNA: a novel RNA-binding protein required for histone pre-mRNA processing. Genes Dev. PMID 8957003
- Li Y et al. (2009) The target of the NSD family of histone lysine methyltransferases depends on the nature of the substrate. J Biol Chem. PMID 19808676
- Zheng L et al. (2003) Phosphorylation of stem-loop binding protein (SLBP) on two threonines triggers degradation of SLBP, the sole cell cycle-regulated factor required for regulation of histone mRNA processing, at the end of S phase. Mol Cell Biol. PMID 12588979
- Tisi D et al. (2016) Structure of the Epigenetic Oncogene MMSET and Inhibition by N-Alkyl Sinefungin Derivatives. ACS Chem Biol. PMID 27571355
- Austin S et al. (2022) TMBIM5 is the Ca(2+) /H(+) antiporter of mammalian mitochondria. EMBO Rep. PMID 36321428
- Ariyannur PS et al. (2010) Methamphetamine-induced neuronal protein NAT8Lis the NAA biosynthetic enzyme: implications for specialized acetyl coenzyme A metabolism in the CNS. Brain Res. PMID 20385109
- Cheeseman LP et al. (2013) Specific removal of TACC3-ch-TOG-clathrin at metaphase deregulates kinetochore fiber tension. J Cell Sci. PMID 23532825
- De Marchi U et al. (2014) NCLX protein, but not LETM1, mediates mitochondrial Ca2+ extrusion, thereby limiting Ca2+-induced NAD(P)H production and modulating matrix redox state. J Biol Chem. PMID 24898248
- Wiame E et al. (2009) Molecular identification of aspartate N-acetyltransferase and its mutation in hypoacetylaspartia. Biochem J. PMID 19807691
- Huang E et al. (2017) PINK1-mediated phosphorylation of LETM1 regulates mitochondrial calcium transport and protects neurons against mitochondrial stress. Nat Commun. PMID 29123128
- Endele S et al. (2011) C4ORF48, a gene from the Wolf-Hirschhorn syndrome critical region, encodes a putative neuropeptide and is expressed during neocortex and cerebellar development. Neurogenetics. PMID 21287218
- Narita T et al. (2003) Human transcription elongation factor NELF: identification of novel subunits and reconstitution of the functionally active complex. Mol Cell Biol. PMID 12612062
- Yamaguchi Y et al. (1999) NELF, a multisubunit complex containing RD, cooperates with DSIF to repress RNA polymerase II elongation. Cell. PMID 10199401
- Arun P et al. (2009) Evidence for mitochondrial and cytoplasmic N-acetylaspartate synthesis in SH-SY5Y neuroblastoma cells. Neurochem Int. PMID 19524112
- Zanoni P et al. (2021) Loss-of-function and missense variants in NSD2 cause decreased methylation activity and are associated with a distinct developmental phenotype. Genet Med. PMID 33941880
- Zollino M et al. (2003) Mapping the Wolf-Hirschhorn syndrome phenotype outside the currently accepted WHS critical region and defining a new critical region, WHSCR-2. Am J Hum Genet. PMID 12563561
- Tamai S et al. (2008) Characterization of the mitochondrial protein LETM1, which maintains the mitochondrial tubular shapes and interacts with the AAA-ATPase BCS1L. J Cell Sci. PMID 18628306
- van de Weijer ML et al. (2014) A high-coverage shRNA screen identifies TMEM129 as an E3 ligase involved in ER-associated protein degradation. Nat Commun. PMID 24807418
- Lee YS et al. (2015) How a homolog of high-fidelity replicases conducts mutagenic DNA synthesis. Nat Struct Mol Biol. PMID 25775266
- Jiang D et al. (2009) Genome-wide RNAi screen identifies Letm1 as a mitochondrial Ca2+/H+ antiporter. Science. PMID 19797662
- Tsai MF et al. (2014) Functional reconstitution of the mitochondrial Ca2+/H+ antiporter Letm1. J Gen Physiol. PMID 24344246